phaeogem Laminaria digitata MALE: 3-hydroxy-4-methyl-anthranilate biosynthesis I
Organism: Laminaria digitata
3 reactions and 24 genes.

1. D-tryptophan:oxygen 2,3-oxidoreductase (decyclizing) (RXN-8665)
   L-tryptophan + dioxygen => N-Formyl-L-kynurenine  (cytosol)
   Genes: (L_digitata_M_contig146161_1_1 and L_digitata_M_contig135884_1_1) or (L_digitata_M_contig7303_1_1) or (L_digitata_M_contig144650_2_1)

2. aryl-formylamine amidohydrolase (ARYLFORMAMIDASE-RXN)
   N-Formyl-L-kynurenine + H2O => L-kynurenine + formate + H+  (cytosol)
   Genes: (L_digitata_M_contig55851_2_1) or (L_digitata_M_contig85673_1_1) or (L_digitata_M_contig48804_3_1) or (L_digitata_M_contig107252_2_1) or (L_digitata_M_contig141762_2_1)

3. Kynurenine 3-monooxygenase (KYNURENINE-3-MONOOXYGENASE-RXN)
   L-kynurenine + dioxygen + NADPH + H+ => 3-hydroxy-L-kynurenine + H2O + NADP+  (cytosol)
   Genes: (L_digitata_M_contig1939_3_1) or (L_digitata_M_contig2447_2_1) or (L_digitata_M_contig61726_2_1) or (L_digitata_M_contig18000_1_1) or (L_digitata_M_contig7855_1_1) or (L_digitata_M_contig6494_1_1 and L_digitata_M_contig39921_1_1) or (L_digitata_M_contig40803_2_1) or (L_digitata_M_contig23699_3_1 and L_digitata_M_contig7855_1_1) or (L_digitata_M_contig8012_3_1) or (L_digitata_M_contig23699_3_1) or (L_digitata_M_contig32688_1_1) or (L_digitata_M_contig124857_1_1 and L_digitata_M_contig144230_1_1 and L_digitata_M_contig70327_1_1) or (L_digitata_M_contig1939_3_1 and L_digitata_M_contig18000_1_1) or (L_digitata_M_contig27345_1_1)